Proteasomal Pup-dependent pathway in Nonomuraea dietziae

Class: Protein degradation. Proteins placed by automatic annotation (unreviewed entries).

Other members. Genes: prcA (FHR33_009356, A0A7W5VC86), prcB (FHR33_009357, A0A7W5VJI6), pup (FHR33_009361, A0A7W5VKR3), pafA (FHR33_009350, A0A7W5YFV3)
